Glycerophospholipid metabolism in Nonomuraea mesophila

Class: Membrane lipid metabolism. Proteins placed by automatic annotation (unreviewed entries).

Member: glycerol-3-phosphate dehydrogenase [NAD(P)(+)] (EC 1.1.1.94); glycerol-3-phosphate dehydrogenase (NAD(+)) (EC 1.1.1.8). Genes: gpsA (E1295_02800, A0A4R5FXV7)
  sn-glycerol 3-phosphate + NAD(+) = dihydroxyacetone phosphate + NADH + H(+) [RHEA:11092]
  sn-glycerol 3-phosphate + NADP(+) = dihydroxyacetone phosphate + NADPH + H(+) [RHEA:11096]
